# RNA processing > pre-mRNA splicing > U12-type-intron-specific minor spliceosome > U11 small nuclear ribonucleoprotein particle (snRNP)

Organism: Phyllostachys edulis
Source: MapMan bin assignment (PLAZA 5.0)

RNA processing > pre-mRNA splicing > U12-type-intron-specific minor spliceosome > U11 small nuclear ribonucleoprotein particle (snRNP) > protein factor (U11-35K) (1):
- PH02Gene04698

RNA processing > pre-mRNA splicing > U12-type-intron-specific minor spliceosome > U11 small nuclear ribonucleoprotein particle (snRNP) > protein factor (U11-48K) (1):
PH02Gene49388

RNA processing > pre-mRNA splicing > U12-type-intron-specific minor spliceosome > U11 small nuclear ribonucleoprotein particle (snRNP) > protein factor (U11-59K) (3):
PH02Gene10870, PH02Gene03135, PH02Gene22130

Identifier: 16.2.4.1
Parent bin: RNA processing > pre-mRNA splicing > U12-type-intron-specific minor spliceosome
Child terms with annotated genes: RNA processing > pre-mRNA splicing > U12-type-intron-specific minor spliceosome > U11 small nuclear ribonucleoprotein particle (snRNP) > protein factor (U11-35K) (1); RNA processing > pre-mRNA splicing > U12-type-intron-specific minor spliceosome > U11 small nuclear ribonucleoprotein particle (snRNP) > protein factor (U11-48K) (1); RNA processing > pre-mRNA splicing > U12-type-intron-specific minor spliceosome > U11 small nuclear ribonucleoprotein particle (snRNP) > protein factor (U11-59K) (3)
